# Cytoskeleton organisation > microtubular network > microtubule dynamics > regulatory E3 ubiquitin ligase (MREL/JUL)

Organism: Marchantia polymorpha
Source: MapMan bin assignment (MapMan store resource 538)

Genes assigned to this bin (1):
- mapoly0014s0075

Identifier: 20.1.5.3
Parent bin: Cytoskeleton organisation > microtubular network > microtubule dynamics
